Pyridoxal 5'-phosphate biosynthesis in Longilinea arvoryzae

Class: Cofactor biosynthesis. Proteins placed by automatic annotation (unreviewed entries).

Member: pyridoxal 5'-phosphate synthase (glutamine hydrolyzing) (EC 4.3.3.6). Genes: pdxS (LARV_00825, A0A0S7BGV7)
  aldehydo-D-ribose 5-phosphate + D-glyceraldehyde 3-phosphate + L-glutamine = pyridoxal 5'-phosphate + L-glutamate + phosphate + 3 H2O + H(+) [RHEA:31507]
Member: pyridoxal 5'-phosphate synthase (glutamine hydrolyzing) (EC 4.3.3.6); glutaminase (EC 3.5.1.2). Genes: pdxT (LARV_00826, A0A0S7B711)
  aldehydo-D-ribose 5-phosphate + D-glyceraldehyde 3-phosphate + L-glutamine = pyridoxal 5'-phosphate + L-glutamate + phosphate + 3 H2O + H(+) [RHEA:31507]
  L-glutamine + H2O = L-glutamate + NH4(+) [RHEA:15889]
